Organism: Methanofervidicoccus A16, genome GCF_003351865.1 (Euryarchaeota); 2 of 8 orthologous groups of one pathway present.

- SNZ1, Pyridoxal 5'-phosphate synthase subunit PdxS (COG0214; EC 4.3.3.6): CFE53_RS02485 (WP_148120325.1, 298 aa)
- SNZ2, Pyridoxal 5'-phosphate synthase subunit PdxT (glutamine amidotransferase) (COG0311; EC 4.3.3.6): CFE53_RS02215 (WP_148120275.1, 187 aa)
Not found in this genome: PdxB (COG1052), dxs (COG1154), pdxA (COG1995), pdxJ (COG0854), pdxK (COG2240), pdxH (COG0259)

Pathway or system: Pyridoxal phosphate biosynthesis.
